luteolinidin 5-O-glucoside biosynthesis

Organism: Zostera marina
Source: ZmarinaCyc enzyme list, placed on PMN pathways by enzyme name (computationally predicted pathway/genome database)

Steps:
1. (2S)-eriodictyol + NADPH + 2 H+ => luteoforol + NADP+ (EC 1.1.1.234; RXN-14422)
   no enzyme is linked to this step in the database
2. luteoforol + dioxygen + 2-oxoglutarate + H+ => luteolinidin + succinate + CO2 + 2 H2O (EC 1.14.20.-; RXN-14423)
   no enzyme is linked to this step in the database
3. UDP-α-D-glucose + luteolinidin => luteolinidin 5-O-glucoside + UDP + 2 H+ (EC 2.4.1.-; RXN-14424)
   enzyme: luteolinidin 5-O-glucosyltransferase, encoded by Zosma01g02750, Zosma06g25630

Genes (2): Zosma01g02750, Zosma06g25630

Identifier: PWY-7252
Pathway class: Anthocyanin Biosynthesis
Linked pathways: (2S)-eriodictyol -> luteolin biosynthesis
Expected taxonomic range: Viridiplantae
Expected taxonomic range: Viridiplantae
References: PMID 11402179, 15944692, 16832053, 12667486, 20458497

Summary (from the reference record of this pathway):
Anthocyanins can be divided in two groups, the common 3-hydroxyanthocyanins which bear a hydroxyl group at the 3-position of the C-ring and the rare 3-deoxyanthocyanidins which are lacking this hydroxyl group. 3-Deoxyanthocyanidins are found mostly in mosses and ferns and have been reported in higher plants especially in the New World angiosperm families Gesneriaceae and Bignoniaceae and some members of the Poaceae such as maize, sorghum and sugarcane. In the highly developed Gesneriaceae species the 3-deoxyanthocyanidins are mostly involved in providing orange-red to scarlet flower colors which have been discussed as attractants for bird pollinators. In addition, they are known to be induced as phytoalexins in response to pathogenic attacks in apple and sorghum [PMID 12667486]. The occurrence of the 3-deoxyanthocyanidins apigeninidin and luteolinidin (this pathway) has been reported from petals of Sinningia cardinalis and silk tissue of maize. Both 3-deoxyanthocyanidins are precursors to the corresponding 5-O-glucosides, i.e. apigeninidin 5-O-glucoside (see apigeninidin 5-O-glucoside biosynthesis) and luteolinidin 5-O-glucoside (this pathway) and the polymerized phlobaphenes in maize [PMID 11402179]. The first committed step of the pathway is the reduction of the respective flavanones forming flavan 4-ols. The structures of the flavan 4-ols have been questioned and a retrodihydrochalcone structure (2,4,4',6-tetrahydroxydihydrochalcone) proposed instead. However, further research is needed to address this question in more detail. Eriodictyol is the flavanone that starts the luteolinidin 5-O-glucoside biosynthesis. The flavanone 4-reductase catalyzing this reaction has been purified and characterized from Sinningia and maize. It could be demonstrated that the enzyme had a dual activity as it also accepted dihydroflavonols, hence acted as dihydroflavonol 4-reductase (DFR)/flavanone 4-reductase (FNR). The formation of 3-deoxyanthocyanins is influenced by the activity of the flavonoid 3-hydroxylase (F3H), an enzyme involved in the formation of 3-hydroxyanthocyanins, which also competes for the available flavanones. Is the F3H inhibited, e.g in prohexadione-calcium treated Malus [PMID 12667486] or naturally absent or suppressed in certain genotypes the flavanone 4-reductase directs the substrate flow towards the 3-deoxyanthocyanin biosynthesis as no flavan-3,4-diols are available for the dihydroflavonol 4-reductase to act on. The specific anthocyanidin synthase activity which converts the flavanones (here luteoforol) to the 3-deoxyanthocyanidins, i.e. luteolinidin has been shown to be expressed in petals of Sinningia but has not yet been purified and characterized. The final step in the pathway is the formation of the 5-O-glucosides which is catalyzed by the 3-deoxyanthocyanin 5-Oglucosyltransferase. This enzyme has been identified and biochemically characterized in petals of Sinningia cardinalis and shown to be very specific for the 3-deoxyanthocyanidins luteolinidin (this pathway) and apigeninidin because it did not accept any other flavonoid substrates (flavonols, flavones, flavanones, 3-hydroxyanthocyanidins) [PMID 20458497]. It has been classified as an UGT88 enzyme, a phylogenetic clade which involves anthocyanidin 5,3-O-glycosyltransferase (see rose anthocyanin biosynthesis I (via cyanidin 5-O-β-D-glucoside)) [PMID 15944692] and chalcone 4'-O-glucosyltransferase (see aurone biosynthesis) [PMID 16832053].
